# Phenylalanine, tyrosine and tryptophan biosynthesis - Pikeienuella piscinae
KEGG pathway hdh00400
Organism: Pikeienuella piscinae (Prokaryotes > Bacteria > Alphaproteobacteria > Pikeienuella)
Genes are placed on KEGG's reference pathway by orthology. The organism may not use every step.
Class: Metabolism > Amino acid metabolism

## Shikimate pathway, phosphoenolpyruvate + erythrose-4P => chorismate (module M00022, complete in this genome)
Step 1: Phosphoenolpyruvate + D-Erythrose 4-phosphate => 2-Dehydro-3-deoxy-D-arabino-heptonate 7-phosphate. Phosphoenolpyruvate + D-Erythrose 4-phosphate + H2O <=> 2-Dehydro-3-deoxy-D-arabino-heptonate 7-phosphate + Orthophosphate (R01826, EC 2.5.1.54). Catalysed by 3-deoxy-7-phosphoheptulonate synthase: G5B40_20785.
Step 2: 2-Dehydro-3-deoxy-D-arabino-heptonate 7-phosphate => 3-Dehydroquinate. 2-Dehydro-3-deoxy-D-arabino-heptonate 7-phosphate <=> 3-Dehydroquinate + Orthophosphate (R03083, EC 4.2.3.4). Catalysed by 3-dehydroquinate synthase: G5B40_18385.
Step 3: 3-Dehydroquinate <=> 3-Dehydroshikimate. 3-Dehydroquinate <=> 3-Dehydroshikimate + H2O (R03084, EC 4.2.1.10). Catalysed by 3-dehydroquinate dehydratase II: G5B40_00840, aroQ (G5B40_09085).
Step 4: 3-Dehydroshikimate <=> Shikimate. Shikimate + NADP+ <=> 3-Dehydroshikimate + NADPH + H+ (R02413, EC 1.1.1.25). Catalysed by shikimate dehydrogenase: G5B40_12985.
Step 5: Shikimate => Shikimate 3-phosphate. ATP + Shikimate <=> ADP + Shikimate 3-phosphate (R02412, EC 2.7.1.71). Catalysed by shikimate kinase: G5B40_18390.
Step 6: Shikimate 3-phosphate <=> 5-O-(1-Carboxyvinyl)-3-phosphoshikimate. Phosphoenolpyruvate + Shikimate 3-phosphate <=> Orthophosphate + 5-O-(1-Carboxyvinyl)-3-phosphoshikimate (R03460, EC 2.5.1.19). Catalysed by 3-phosphoshikimate 1-carboxyvinyltransferase: aroA (G5B40_18445).
Step 7: 5-O-(1-Carboxyvinyl)-3-phosphoshikimate => Chorismate. 5-O-(1-Carboxyvinyl)-3-phosphoshikimate <=> Chorismate + Orthophosphate (R01714, EC 4.2.3.5). Catalysed by chorismate synthase: aroC (G5B40_16185).

## Tryptophan biosynthesis, chorismate => tryptophan (module M00023, complete in this genome)
Step 1: Chorismate => Anthranilate. Chorismate + Ammonia <=> Anthranilate + Pyruvate + H2O (R00985, EC 4.1.3.27). Catalysed by anthranilate synthase component I: G5B40_00380; anthranilate synthase component II: G5B40_07590. Alternatively: Chorismate + L-Glutamine <=> Anthranilate + Pyruvate + L-Glutamate (R00986, EC 4.1.3.27). Catalysed by anthranilate synthase component I: G5B40_00380; anthranilate synthase component II: G5B40_07590.
Step 2: Anthranilate <=> N-(5-Phospho-D-ribosyl)anthranilate. N-(5-Phospho-D-ribosyl)anthranilate + Diphosphate <=> Anthranilate + 5-Phospho-alpha-D-ribose 1-diphosphate (R01073, EC 2.4.2.18). Catalysed by anthranilate phosphoribosyltransferase: trpD (G5B40_07595).
Step 3: N-(5-Phospho-D-ribosyl)anthranilate <=> 1-(2-Carboxyphenylamino)-1-deoxy-D-ribulose 5-phosphate (R03509, EC 5.3.1.24). Catalysed by phosphoribosylanthranilate isomerase: G5B40_10180.
Step 4: 1-(2-Carboxyphenylamino)-1-deoxy-D-ribulose 5-phosphate <=> Indoleglycerol phosphate. 1-(2-Carboxyphenylamino)-1-deoxy-D-ribulose 5-phosphate <=> Indoleglycerol phosphate + CO2 + H2O (R03508, EC 4.1.1.48). Catalysed by indole-3-glycerol phosphate synthase: trpC (G5B40_00050).
Step 5: Indoleglycerol phosphate <=> L-Tryptophan. L-Serine + Indoleglycerol phosphate <=> L-Tryptophan + D-Glyceraldehyde 3-phosphate + H2O (R02722, EC 4.2.1.20). Catalysed by tryptophan synthase alpha chain: G5B40_10150; tryptophan synthase beta chain: trpB (G5B40_10160).

## Phenylalanine biosynthesis, chorismate => phenylpyruvate => phenylalanine (module M00024, partly present)
Step 1: Chorismate <=> Prephenate (R01715, EC 5.4.99.5). Catalysed by chorismate mutase: G5B40_08150.
Step 2: Prephenate => Phenylpyruvate. Prephenate <=> Phenylpyruvate + H2O + CO2 (R01373, EC 4.2.1.51, 4.2.1.91). Catalysed by cyclohexadienyl dehydratase: G5B40_12775; prephenate dehydratase: G5B40_02495.
Step 3: Phenylpyruvate <=> L-Phenylalanine. L-Phenylalanine + 2-Oxoglutarate <=> Phenylpyruvate + L-Glutamate (R00694, EC 2.6.1.1, 2.6.1.9). Catalysed by aspartate aminotransferase: G5B40_04000, G5B40_06245, G5B40_07730, G5B40_19475; aspartate aminotransferase: G5B40_13140; histidinol-phosphate aminotransferase: G5B40_04935, G5B40_18780.

## Further reactions
- Prephenate <=> 3-(4-Hydroxyphenyl)pyruvate. Prephenate + NAD+ <=> 3-(4-Hydroxyphenyl)pyruvate + CO2 + NADH + H+ (R01728, EC 1.3.1.12). Catalysed by cyclohexadieny/prephenate dehydrogenase: G5B40_04930.
- 3-(4-Hydroxyphenyl)pyruvate <=> L-Tyrosine. L-Tyrosine + 2-Oxoglutarate <=> 3-(4-Hydroxyphenyl)pyruvate + L-Glutamate (R00734, EC 2.6.1.1, 2.6.1.9). Catalysed by aspartate aminotransferase: G5B40_04000, G5B40_06245, G5B40_07730, G5B40_19475; aspartate aminotransferase: G5B40_13140; histidinol-phosphate aminotransferase: G5B40_04935, G5B40_18780.
- L-Arogenate => L-Tyrosine. L-Arogenate + NAD+ <=> L-Tyrosine + CO2 + NADH + H+ (R00732, EC 1.3.1.43). Catalysed by cyclohexadieny/prephenate dehydrogenase: G5B40_04930.
- L-Arogenate => L-Phenylalanine. L-Arogenate <=> L-Phenylalanine + H2O + CO2 (R00691, EC 4.2.1.51, 4.2.1.91). Catalysed by cyclohexadienyl dehydratase: G5B40_12775; prephenate dehydratase: G5B40_02495.
- Shikimate <=> 3-Dehydroshikimate. Shikimate + NAD+ <=> 3-Dehydroshikimate + NADH + H+ (R06847, EC 1.1.1.24). Catalysed by quinate/shikimate dehydrogenase (NAD+): G5B40_03820.
- Indoleglycerol phosphate <=> Indole. Indoleglycerol phosphate <=> Indole + D-Glyceraldehyde 3-phosphate (R02340, EC 4.2.1.20). Catalysed by tryptophan synthase alpha chain: G5B40_10150; tryptophan synthase beta chain: trpB.
- Indole => L-Tryptophan. L-Serine + Indole <=> L-Tryptophan + H2O (R00674, EC 4.2.1.20). Catalysed by tryptophan synthase alpha chain: G5B40_10150; tryptophan synthase beta chain: trpB.
- L-Phenylalanine => L-Tyrosine. Tetrahydrobiopterin + L-Phenylalanine + Oxygen <=> Dihydrobiopterin + L-Tyrosine + H2O (R01795, EC 1.14.16.1). Catalysed by phenylalanine-4-hydroxylase: G5B40_17440.
- Quinate <=> 3-Dehydroquinate. Quinate + NAD+ <=> 3-Dehydroquinate + NADH + H+ (R01872, EC 1.1.1.24). Catalysed by quinate/shikimate dehydrogenase (NAD+): G5B40_03820.

## Modules complete in this genome
- Shikimate pathway, phosphoenolpyruvate + erythrose-4P => chorismate (M00022)
- Tryptophan biosynthesis, chorismate => tryptophan (M00023)
